A KEGG organism pathway
Organism: Takifugu flavidus (sansaifugu) (Eukaryotes > Animals > Fishes > other Teleostei)
Projected from a reference pathway through KEGG orthologs, so not all of it need apply to this organism.

## Genes
- pop1 (130532060): ribonucleases P/MRP protein subunit POP1 [K01164; EC 3.1.26.5]
- csnk2a2a (130518728): casein kinase 2, alpha prime polypeptide a isoform X1 [K03097; EC 2.7.11.1]
- 130524741: casein kinase II subunit alpha-like isoform X1 [K03097; EC 2.7.11.1]
- 130532668: casein kinase II subunit alpha [K03097; EC 2.7.11.1]
- csnk2a2b (130536447): casein kinase II subunit alpha' [K03097; EC 2.7.11.1]
- csnk2b (130518397): casein kinase II subunit beta [K03115]
- 130532671: casein kinase II subunit beta-like [K03115]
- eif6 (130524949): translation initiation factor 6 [K03264]
- pop5 (130526069): ribonuclease P/MRP protein subunit POP5 isoform X1 [K03537; EC 3.1.26.5]
- pop4 (130518300): ribonuclease P protein subunit p29 isoform X1 [K03538; EC 3.1.26.5]
- rpp30 (130525314): ribonuclease P protein subunit p30 [K03539; EC 3.1.26.5]
- drosha (130513689): LOW QUALITY PROTEIN: ribonuclease 3 [K03685; EC 3.1.26.3]
- gtpbp4 (130539501): nucleolar GTP-binding protein [K06943]
- riok1 (130539132): serine/threonine-protein kinase RIO1 isoform X1 [K07178; EC 2.7.11.1]
- riok2 (130526259): serine/threonine-protein kinase RIO2 [K07179; EC 2.7.11.1]
- nmd3 (130535117): 60S ribosomal export protein NMD3 [K07562]
- ran (130531142): GTP-binding nuclear protein Ran [K07936]
- rcl1 (130516752): RNA 3'-terminal phosphate cyclase-like protein [K11108]
- gar1 (130531208): H/ACA ribonucleoprotein complex subunit 1 [K11128]
- nhp2 (130538032): H/ACA ribonucleoprotein complex subunit 2 [K11129]
- dkc1 (130540120): H/ACA ribonucleoprotein complex subunit 4 [K11131; EC 5.4.99.-]
- nob1 (130520116): RNA-binding protein NOB1 [K11883]
- xrn1 (130538705): 5'-3' exoribonuclease 1 isoform X1 [K12618; EC 3.1.13.-]
- xrn2 (130515981): 5'-3' exoribonuclease 2 [K12619; EC 3.1.13.-]
- 130529248: NHP2-like protein 1 [K12845]
- rexo2 (130537377): oligoribonuclease [K13288; EC 3.1.-.-]
- nxf1a (130531657): nuclear RNA export factor [K14284]
- nxt2 (130531147): NTF2-related export protein 1/2 [K14285]
- xpo1a (130527396): exportin-1 [K14290]
- xpo1b (130533840): exportin-1 [K14290]
- nat10 (130535803): N-acetyltransferase 10 [K14521; EC 2.3.1.-]
- rpp38 (130532269): ribonuclease P protein subunit p38 [K14523; EC 3.1.26.5]
- rpp25b (130521757): ribonuclease P protein subunit p25b [K14525; EC 3.1.26.5]
- rpp25l (130532552): ribonuclease P protein subunit p25-like protein [K14525; EC 3.1.26.5]
- 130535810: ribonuclease P protein subunit p25-like protein [K14525; EC 3.1.26.5]
- pop7 (130523402): ribonuclease P protein subunit p20 [K14527; EC 3.1.26.5]
- 130536643: uncharacterized protein LOC130536643 [K14530; EC 3.1.26.5]
- rpp40 (130539153): ribonuclease P protein subunit p40 [K14530; EC 3.1.26.5]
- efl1 (130519477): ribosome assembly protein 1 [K14536; EC 3.6.5.-]
- gnl2 (130532366): nuclear GTP-binding protein [K14537]
- gnl3 (130523667): nuclear GTP-binding protein [K14538]
- gnl3l (130524531): nuclear GTP-binding protein [K14538]
- lsg1 (130529029): large subunit GTPase 1 [K14539; EC 3.6.1.-]
- nol6 (130526047): U3 small nucleolar RNA-associated protein 22 [K14544]
- rrp7a (130514695): ribosomal RNA-processing protein 7 [K14545]
- wdr43 (130540116): U3 small nucleolar RNA-associated protein 5 [K14546]
- utp4 (130536323): U3 small nucleolar RNA-associated protein 4 [K14548]
- utp15 (130526286): U3 small nucleolar RNA-associated protein 15 [K14549]
- heatr1 (130528871): U3 small nucleolar RNA-associated protein 10 [K14550]
- wdr75 (130523027): NET1-associated nuclear protein 1 (U3 small nucleolar RNA-associated protein 17) [K14552]
- wdr36 (130517278): U3 small nucleolar RNA-associated protein 21 [K14554]
- tbl3 (130514886): U3 small nucleolar RNA-associated protein 13 [K14555]
- wdr3 (130529021): U3 small nucleolar RNA-associated protein 12 [K14556]
- utp6 (130526735): U3 small nucleolar RNA-associated protein 6 [K14557]
- pwp2h (130522471): periodic tryptophan protein 2 [K14558]
- mphosph10 (130521932): U3 small nucleolar RNA-associated protein MPP10 [K14559]
- imp3 (130539243): U3 small nucleolar ribonucleoprotein protein IMP3 [K14560]
- imp4 (130526518): U3 small nucleolar ribonucleoprotein protein IMP4 [K14561]
- fbl (130532008): rRNA 2'-O-methyltransferase fibrillarin [K14563; EC 2.1.1.-]
- nop56 (130524431): nucleolar protein 56 [K14564]
- nop58 (130522326): nucleolar protein 58 [K14565]
- fcf1 (130513286): U3 small nucleolar RNA-associated protein 24 [K14566]
- si:dkey-251i10.3 (130537124): U3 small nucleolar RNA-associated protein 14 [K14567]
- emg1 (130533030): ribosomal RNA small subunit methyltransferase NEP1 [K14568; EC 2.1.1.260]
- bms1 (130531063): ribosome biogenesis protein BMS1 [K14569]
- 130526816: LOW QUALITY PROTEIN: RNA exonuclease 5-like [K14570; EC 3.1.-.-]
- rexo1 (130528376): RNA exonuclease 1 homolog [K14570; EC 3.1.-.-]
- nvl (130534127): ribosome biogenesis ATPase [K14571]
- mdn1 (130516470): midasin [K14572]
- rbm28 (130536109): nucleolar protein 4 [K14573]
- sbds (130534648): ribosome maturation protein SDO1 [K14574]
- afg2a (130530880): ATPase family gene 2 protein homolog A [K14575]
- ak6 (130525809): adenylate kinase isoenzyme 6 isoform X1 [K18532; EC 2.7.4.3]

The pathway described above: Ribosome biogenesis in eukaryotes - Takifugu flavidus (sansaifugu)
KEGG pathway tfs03008
Class: Genetic Information Processing > Translation

Ribosomes are the cellular factories responsible for making proteins. In eukaryotes, ribosome biogenesis involves the production and correct assembly of four rRNAs and about 80 ribosomal proteins. It requires hundreds of factors not present in the mature particle. In the absence of these proteins, ribosome biogenesis is stalled and cell growth is terminated even under optimal growth conditions. The primary pre-rRNA transcript is assembled into the 90S pre-ribosome, which contains both 40S and 60S assembly factors. Within this complex, the pre-rRNA is cleaved. pre-60S ribosomes are subjected to several sequential processing steps in the nucleoplasm involving numerous assembly intermediates before it is exported to the cytoplasm and matured into the 60S ribosomal subunit. The pre-40S ribosome is matured to the small ribosomal subunit in the cytoplasm by cleavage.
